Protein lipoylation via endogenous pathway in Mucilaginibacter aquatilis

Class: Protein modification. Proteins placed by automatic annotation (unreviewed entries).

Sub-pathway: protein N(6)-(lipoyl)lysine from octanoyl-[acyl-carrier-protein]
Step 1 of 2: lipoyl(octanoyl) transferase (EC 2.3.1.181). Genes: lipB (GO816_03985, A0A6I4I5Y3)
  octanoyl-[ACP] + L-lysyl-[protein] = N(6)-octanoyl-L-lysyl-[protein] + holo-[ACP] + H(+) [RHEA:17665]
Step 2 of 2: lipoyl synthase (EC 2.8.1.8). Genes: lipA (GO816_06830, A0A6I4I6K1)
  [[Fe-S] cluster scaffold protein carrying a second [4Fe-4S](2+) cluster] + N(6)-octanoyl-L-lysyl-[protein] + 2 oxidized [2Fe-2S]-[ferredoxin] + 2 S-adenosyl-L-methionine + 4 H(+) = [[Fe-S] cluster scaffold protein] + N(6)-[(R)-dihydrolipoyl]-L-lysyl-[protein] + 4 Fe(3+) + 2 hydrogen sulfide + 2 5'-deoxyadenosine + 2 L-methionine + 2 reduced [2Fe-2S]-[ferredoxin] [RHEA:16585]
